Organism: Bacillus taeanensis. Proteins placed by automatic annotation (unreviewed entries).

Member: acyl phosphate:glycerol-3-phosphate acyltransferase (EC 2.3.1.275). Genes: plsY (DS031_06900, A0A366Y1K3)
  an acyl phosphate + sn-glycerol 3-phosphate = a 1-acyl-sn-glycero-3-phosphate + phosphate [RHEA:34075]
Member: phosphate acyltransferase (EC 2.3.1.274). Genes: plsX (DS031_21800, A0A366XRX5)
  a fatty acyl-[ACP] + phosphate = an acyl phosphate + holo-[ACP] [RHEA:42292]

Pathway: phospholipid metabolism (lipid metabolism) in Bacillus taeanensis.
